LPS core biosynthesis in Aromatoleum aromaticum EbN1

Class: Bacterial outer membrane biogenesis. Proteins placed by automatic annotation (unreviewed entries).

Member: lipid IVA 3-deoxy-D-manno-octulosonic acid transferase (EC 2.4.99.12). Genes: kdtA (ebA1636, Q5P6P3)
  lipid IVA (E. coli) + CMP-3-deoxy-beta-D-manno-octulosonate = alpha-Kdo-(2->6)-lipid IVA (E. coli) + CMP + H(+) [RHEA:28066]
Other members. Genes: waaP (ebA3995, Q5P2S5)
